Lipopolysaccharide biosynthesis in Hyphomonas pacifica

Class: Bacterial outer membrane biogenesis. Proteins placed by automatic annotation (unreviewed entries).

Member: 3-deoxy-8-phosphooctulonate synthase (EC 2.5.1.55). Genes: HY3_16375 (A0A062TPV8)
  D-arabinose 5-phosphate + phosphoenolpyruvate + H2O = 3-deoxy-alpha-D-manno-2-octulosonate-8-phosphate + phosphate [RHEA:14053]
